Organism: Octadecabacter ascidiaceicola. Proteins placed by automatic annotation (unreviewed entries).

Sub-pathway: glutaryl-CoA from L-lysine
Step 6 of 6: dihydrolipoyllysine-residue succinyltransferase (EC 2.3.1.61). Genes: sucB (OCA8868_01881, A0A238KB52)
  N(6)-[(R)-dihydrolipoyl]-L-lysyl-[protein] + succinyl-CoA = N(6)-[(R)-S(8)-succinyldihydrolipoyl]-L-lysyl-[protein] + CoA [RHEA:15213]

Pathway: L-lysine degradation via saccharopine pathway (amino-acid degradation) in Octadecabacter ascidiaceicola.
